Ubiquinone biosynthesis in Methylobacterium terrae

Class: Cofactor biosynthesis. Proteins placed by automatic annotation (unreviewed entries).

Member: 4-hydroxybenzoate polyprenyltransferase (EC 2.5.1.39). Genes: ubiA (DK419_18860, A0A2U8WRN4)
  all-trans-octaprenyl diphosphate + 4-hydroxybenzoate = 4-hydroxy-3-(all-trans-octaprenyl)benzoate + diphosphate [RHEA:27782]
Member: 2-methoxy-6-polyprenyl-1,4-benzoquinol methylase (EC 2.1.1.201); demethylmenaquinone methyltransferase (EC 2.1.1.163). Genes: ubiE (DK419_15350, A0A2U8WQF1)
  a 2-methoxy-6-(all-trans-polyprenyl)benzene-1,4-diol + S-adenosyl-L-methionine = a 5-methoxy-2-methyl-3-(all-trans-polyprenyl)benzene-1,4-diol + S-adenosyl-L-homocysteine + H(+) [RHEA:28286]
  a 2-demethylmenaquinol + S-adenosyl-L-methionine = a menaquinol + S-adenosyl-L-homocysteine + H(+) [RHEA:42640]
Member: 3-demethylubiquinol 3-O-methyltransferase (EC 2.1.1.64); 2-polyprenyl-6-hydroxyphenol methylase (EC 2.1.1.222). Genes: ubiG (DK419_07820, A0A2U8WJC2)
  a 3-demethylubiquinol + S-adenosyl-L-methionine = a ubiquinol + S-adenosyl-L-homocysteine + H(+) [RHEA:44380]
  a 3-(all-trans-polyprenyl)benzene-1,2-diol + S-adenosyl-L-methionine = a 2-methoxy-6-(all-trans-polyprenyl)phenol + S-adenosyl-L-homocysteine + H(+) [RHEA:31411]
Other members. Genes: ubiB (DK419_15355, A0A2U8WN60), DK419_18630 (A0A2U8WRG5), DK419_26915 (A0A2U8WVT6)
